Organism: Arabidopsis thaliana
Source: MapMan bin assignment (PLAZA 5.0)

Genes assigned to this bin (1):
- ABA3 (molybdenum cofactor sulfurase (LOS5) (ABA3))

MapMan bin: Phytohormone action > abscisic acid > biosynthesis > xanthoxin oxidase molybdopterin sulfurase (ABA3)
Identifier: 11.1.1.6
Parent bin: Phytohormone action > abscisic acid > biosynthesis
